(R)-mevalonate biosynthesis in Sporothrix schenckii ATCC 58251

Class: Metabolic intermediate biosynthesis. Proteins placed by automatic annotation (unreviewed entries).

Sub-pathway: (R)-mevalonate from acetyl-CoA
Step 3 of 3: hydroxymethylglutaryl-CoA reductase (NADPH) (EC 1.1.1.34). Genes: HMPREF1624_07395 (U7PPS5)
  (R)-mevalonate + 2 NADP(+) + CoA = (3S)-3-hydroxy-3-methylglutaryl-CoA + 2 NADPH + 2 H(+) [RHEA:15989]
